UDP-N-acetyl-alpha-D-glucosamine biosynthesis in Flexivirga caeni

Class: Nucleotide-sugar biosynthesis. Proteins placed by automatic annotation (unreviewed entries).

Sub-pathway: UDP-N-acetyl-alpha-D-glucosamine from N-acetyl-alpha-D-glucosamine 1-phosphate
Step 1 of 1: UDP-N-acetylglucosamine diphosphorylase (EC 2.7.7.23); glucosamine-1-phosphate N-acetyltransferase (EC 2.3.1.157). Genes: glmU (EFY87_06635, A0A3M9MEE5)
  N-acetyl-alpha-D-glucosamine 1-phosphate + UTP + H(+) = UDP-N-acetyl-alpha-D-glucosamine + diphosphate [RHEA:13509]
  alpha-D-glucosamine 1-phosphate + acetyl-CoA = N-acetyl-alpha-D-glucosamine 1-phosphate + CoA + H(+) [RHEA:13725]
